AGORA2 Vibrio parahaemolyticus PCV08 7: genome-scale metabolic model of Vibrio parahaemolyticus PCV08 7 (version 2.01)
AGORA2 reconstructs the metabolism of human-associated microbes: drafts from KBase/ModelSEED refined with the DEMETER pipeline (Heinken et al. 2023, PMID 36658342).

The model has 2129 reactions, 1983 metabolites and 1452 genes. Metabolites by compartment: cytosol 1627, extracellular space 178, periplasm 178.

Subsystems (reactions, genes):
- Transport, periplasmatic: 364, 0
- Exchange/demand reaction: 195, 117
- Glycerophospholipid metabolism: 194, 74
- Fatty acid synthesis: 111, 30
- Nucleotide interconversion: 78, 77
- Valine, leucine, and isoleucine metabolism: 49, 62
- Xenobiotics metabolism: 44, 51
- Arginine and proline metabolism: 40, 69
- Cell wall biosynthesis: 39, 32
- Glycolysis/gluconeogenesis: 35, 65
- Folate metabolism: 30, 40
- Lipopolysaccharide biosynthesis: 30, 24
- Reactions with no subsystem: 30, 25
- Fatty acid oxidation: 29, 26
- Methionine and cysteine metabolism: 28, 55
- Glycine, serine, alanine, and threonine metabolism: 26, 48
- Pyruvate metabolism: 25, 65
- Ubiquinone and other terpenoid-quinone biosynthesis: 24, 21
- Citric acid cycle: 24, 36
- Flavonoid, isoflavonoid, and polyphenol metabolism: 24, 21
- Pentose phosphate pathway: 24, 26
- Pyrimidine synthesis: 23, 22
- Pentose and glucuronate interconversions: 20, 32
- Phenylalanine metabolism: 20, 32
- NAD metabolism: 20, 32
- Biotin metabolism: 19, 13
- Terpenoid backbone biosynthesis: 19, 23
- Pyrimidine catabolism: 18, 21
- Lysine metabolism: 18, 27
- Tryptophan metabolism: 18, 39
- Peptide metabolism: 18, 7
- Starch and sucrose metabolism: 18, 22
- Histidine metabolism: 18, 27
- Vitamin B12 metabolism: 17, 25
- Propanoate metabolism: 16, 46
- Fructose and mannose metabolism: 16, 36
- Purine catabolism: 15, 25
- Glutathione metabolism: 15, 29
- Miscellaneous: 15, 44
- Aminosugar metabolism: 15, 28
- Glyoxylate and dicarboxylate metabolism: 14, 26
- Vitamin B6 metabolism: 14, 20
- Alanine and aspartate metabolism: 14, 21
- Thiamine metabolism: 14, 22
- CoA synthesis: 13, 12
- Tyrosine metabolism: 13, 36
- Glutamate metabolism: 13, 24
- Purine synthesis: 13, 16
- Vitamin B2 metabolism: 13, 23
- Sulfur metabolism: 12, 20
- Inositol phosphate metabolism: 11, 13
- Galactose metabolism: 10, 27
- Drug metabolism: 9, 3
- Urea cycle: 9, 17
- Heme synthesis: 9, 10
- N-glycan degradation: 8, 10
- Butanoate metabolism: 7, 17
- Beta-alanine metabolism: 7, 15
- Sphingolipid metabolism: 6, 6
- Cholesterol metabolism: 6, 8
- Unassigned: 6, 11
- Benzoate degradation: 5, 7
- Plant polysaccharide degradation: 5, 7
- Nucleotide sugar metabolism: 5, 13
- Methane metabolism: 5, 4
- O-glycan degradation: 5, 3
- Nitrogen metabolism: 5, 4
- Aminobenzoate degradation: 4, 12
- Nucleotide salvage pathway: 4, 6
- Atrazine degradation: 4, 5
- Phenylpropanoid biosynthesis: 4, 2
- Tetrahydrobiopterin metabolism: 4, 4
- Squalene and cholesterol synthesis: 4, 7
- Geraniol degradation: 4, 12
- Vitamin A metabolism: 4, 11
- Zeatin biosynthesis: 3, 4
- Primary amine metabolism: 3, 2
- Bile acid metabolism: 3, 2
- Bile acid synthesis: 3, 11
- Fatty acid biosynthesis: 3, 2
- Taurine and hypotaurine metabolism: 3, 6
- Others: 3, 5
- ROS detoxification: 3, 14
- Chlorocyclohexane and chlorobenzene degradation: 2, 1
- Toluene degradation: 2, 3
- Carbon fixation pathways in prokaryotes: 2, 8
- Steroid metabolism: 2, 3
- Cyanoamino acid metabolism: 2, 6
- Nicotine degradation: 2, 2
- Ascorbate and aldarate metabolism: 2, 7
- tRNA Charging: 2, 3
- Histone phosphorylation: 2, 6
- Limonene and pinene degradation: 2, 4
- CoA catabolism: 2, 3
- Selenoamino acid metabolism: 2, 9
- Phosphonate and phosphinate metabolism: 1, 1
- Ether lipid metabolism: 1, 1
- Stilbene, coumarine and lignin synthesis: 1, 2
- C5-branched dibasic acid metabolism: 1, 3
- Alkaloid synthesis: 1, 2
- Heparan sulfate degradation: 1, 1
- Glycosphingolipid metabolism: 1, 3
- Arachidonic acid metabolism: 1, 3
- Biosynthesis of siderophore group nonribosomal peptides: 1, 6
- Naphthalene degradation: 1, 2
- D-Arginine and D-ornithine metabolism: 1, 2
- Oxalate metabolism: 1, 2
- Aminophosphonate metabolism: 1, 2
- Oxidative phosphorylation: 1, 6
- Lipoate metabolism: 1, 2
- Carbon fixation in photosynthetic organisms: 1, 1
- Isoquinoline alkaloid biosynthesis: 1, 1